Molybdopterin biosynthesis in Mediterraneibacter gnavus CC55_001C

Class: Cofactor biosynthesis. Proteins placed by automatic annotation (unreviewed entries).

Member: molybdopterin molybdotransferase (EC 2.10.1.1). Genes: HMPREF1201_00895 (A0A829NMH9)
  adenylyl-molybdopterin + molybdate = Mo-molybdopterin + AMP + H(+) [RHEA:35047]
Member: GTP 3',8-cyclase (EC 4.1.99.22). Genes: HMPREF1201_01073 (A0A829NZR8)
  GTP + AH2 + S-adenosyl-L-methionine = (8S)-3',8-cyclo-7,8-dihydroguanosine 5'-triphosphate + 5'-deoxyadenosine + L-methionine + A + H(+) [RHEA:49576]
Member: cyclic pyranopterin monophosphate synthase (EC 4.6.1.17). Genes: moaC (HMPREF1201_01075, A0A829NQ84)
  (8S)-3',8-cyclo-7,8-dihydroguanosine 5'-triphosphate = cyclic pyranopterin phosphate + diphosphate [RHEA:49580]
Other members. Genes: HMPREF1201_01074 (A0A829NXT2)
